# Nicotinate and nicotinamide metabolism - Tabrizicola piscis
KEGG pathway taw00760
Organism: Tabrizicola piscis (Prokaryotes > Bacteria > Alphaproteobacteria > Tabrizicola)
The steps and any description are KEGG's general ones. This genome's genes are matched to them by orthology.
Class: Metabolism > Metabolism of cofactors and vitamins

## Reactions
  Nicotinate D-ribonucleotide <=> Deamino-NAD+. ATP + Nicotinate D-ribonucleotide <=> Diphosphate + Deamino-NAD+ (R03005, EC 2.7.7.18). Catalysed by nicotinate-nucleotide adenylyltransferase: EI545_07605.
  Deamino-NAD+ => NAD+. ATP + Deamino-NAD+ + Ammonia <=> AMP + Diphosphate + NAD+ (R00189, EC 6.3.1.5). Catalysed by NAD+ synthase: EI545_07325.
  Succinate semialdehyde => Succinate. Succinate semialdehyde + NAD+ + H2O <=> Succinate + NADH + H+ (R00713, EC 1.2.1.16). Catalysed by succinate-semialdehyde dehydrogenase / glutarate-semialdehyde dehydrogenase: EI545_04500, EI545_14440.
  Succinate semialdehyde => Succinate. Succinate semialdehyde + NADP+ + H2O <=> Succinate + NADPH + H+ (R00714, EC 1.2.1.16, 1.2.1.79). Catalysed by succinate-semialdehyde dehydrogenase / glutarate-semialdehyde dehydrogenase: EI545_04500, EI545_14440.
  Nicotinate D-ribonucleotide <=> Nicotinate. Nicotinate D-ribonucleotide + Diphosphate + ADP + Orthophosphate <=> Nicotinate + 5-Phospho-alpha-D-ribose 1-diphosphate + ATP + H2O + H+ (R01724, EC 6.3.4.21). Catalysed by nicotinate phosphoribosyltransferase: pncB (EI545_02890).
  Nicotinate D-ribonucleotide => Nicotinate D-ribonucleoside. Nicotinate D-ribonucleotide + H2O <=> Nicotinate D-ribonucleoside + Orthophosphate (R03346, EC 3.1.3.5). Catalysed by 5'/3'-nucleotidase: surE (EI545_03320); 5'-nucleotidase / UDP-sugar diphosphatase: EI545_06850.
  Nicotinate D-ribonucleoside <=> Nicotinate. Nicotinate D-ribonucleoside + Orthophosphate <=> Nicotinate + alpha-D-Ribose 1-phosphate + H+ (R02295, EC 2.4.2.1). Catalysed by purine-nucleoside phosphorylase: EI545_13790; purine-nucleoside phosphorylase: deoD (EI545_06905).
  Deamino-NAD+ => Nicotinate D-ribonucleotide. Deamino-NAD+ + H2O <=> AMP + Nicotinate D-ribonucleotide (R03004, EC 3.6.1.22, 3.6.1.9). Catalysed by NAD+ diphosphatase: EI545_08730; nucleoside triphosphate diphosphatase: EI545_00805.
  Nicotinamide => Nicotinate. Nicotinamide + H2O <=> Nicotinate + Ammonia (R01268, EC 3.5.1.19). Catalysed by nicotinamidase/pyrazinamidase: EI545_02885.
  NAD+ => Nicotinamide D-ribonucleotide. NAD+ + H2O <=> AMP + Nicotinamide D-ribonucleotide (R00103, EC 3.6.1.22, 3.6.1.9). Catalysed by NAD+ diphosphatase: EI545_08730; nucleoside triphosphate diphosphatase: EI545_00805.
  Nicotinamide D-ribonucleotide <=> NAD+. ATP + Nicotinamide D-ribonucleotide <=> Diphosphate + NAD+ (R00137, EC 2.7.7.18). Catalysed by nicotinate-nucleotide adenylyltransferase: EI545_07605.
  NAD+ => NADP+. ATP + NAD+ <=> ADP + NADP+ (R00104, EC 2.7.1.23). Catalysed by NAD+ kinase: EI545_07170.
  NAD+ <=> NADP+. NADPH + NAD+ + H+ <=> NADP+ + NADH + H+ (R13176, EC 7.1.1.1). Catalysed by proton-translocating NAD(P)+ transhydrogenase subunit alpha: EI545_20275; proton-translocating NAD(P)+ transhydrogenase subunit beta: EI545_20280.
  Nicotinamide D-ribonucleotide => Nicotinate D-ribonucleotide. Nicotinamide D-ribonucleotide + H2O <=> Nicotinate D-ribonucleotide + Ammonia (R02322, EC 3.5.1.42). Catalysed by nicotinamide-nucleotide amidase: EI545_01800.
  Nicotinamide D-ribonucleotide => Nicotinamide-beta-riboside. Nicotinamide D-ribonucleotide + H2O <=> Nicotinamide-beta-riboside + Orthophosphate (R02323, EC 3.1.3.5). Catalysed by 5'/3'-nucleotidase: surE; 5'-nucleotidase / UDP-sugar diphosphatase: EI545_06850.
  Nicotinamide-beta-riboside <=> Nicotinamide. Nicotinamide-beta-riboside + Orthophosphate <=> Nicotinamide + alpha-D-Ribose 1-phosphate (R02294, EC 2.4.2.1). Catalysed by purine-nucleoside phosphorylase: EI545_13790; purine-nucleoside phosphorylase: deoD.

## Compounds on the reference map, across all species
NAD+; NADP+; Pyruvate; Succinate; L-Aspartate; Glycerone phosphate; Fumarate; Nicotinamide; Propanoate; Succinate semialdehyde; Nicotinate; 4-Aminobutanoate; Nicotinamide D-ribonucleotide; Nicotine; Deamino-NAD+; 2,3-Dimethylmaleate; 6-Hydroxynicotinate; (S)-6-Hydroxynicotine; 2,5-Dihydroxypyridine; Nicotinate D-ribonucleotide; 6-Hydroxypseudooxynicotine; Maleic acid; Maleamate; Methylitaconate; 1-Methylnicotinamide; 2-Methyleneglutarate; (R)-6-Hydroxynicotine; 2,6-Dihydroxypyridine; Nicotinamide-beta-riboside; 2,3,6-Trihydroxypyridine; (2R,3S)-2,3-Dimethylmalate; Quinolinate; 6-Oxo-1,4,5,6-tetrahydronicotinate; Nicotinurate; Iminoaspartate; Nicotinate D-ribonucleoside; N1-Methyl-2-pyridone-5-carboxamide; N1-Methyl-4-pyridone-5-carboxamide; 1-Methylpyrrolinium; 2,6-Dihydroxynicotinate; 2,6-Dihydroxypseudooxynicotine; 4-Methylaminobutyrate; 2,6-Dihydroxy-N-methylmyosmine; Blue pigment; 2-Formylglutarate; (R)-Nicotine; (S)-2-(Hydroxymethyl)glutarate; N-Formylmaleamic acid; 4-Oxo-1-(3-pyridyl)-1-butanone; 3-Succinoylpyridine; 6-Hydroxy-3-succinoylpyridine; Pseudooxynicotine; 3,3'-Bipyridine-2,2',5,5',6,6'-hexol; 5-(N-Methyl-4,5-dihydro-1H-pyrrol-2-yl)pyridin-2-ol; N-Methylmyosmine

## Related pathways
  Citrate cycle (TCA cycle); Alanine, aspartate and glutamate metabolism; Tryptophan metabolism; Pyruvate metabolism; C5-Branched dibasic acid metabolism
